A KEGG organism pathway
Organism: Laribacter hongkongensis (Prokaryotes > Bacteria > Betaproteobacteria > Laribacter)
The steps and any description are KEGG's general ones. This genome's genes are matched to them by orthology.
Only part of this genome's gene assignments is listed here.

[Reactions]
L-Methionine => S-Adenosyl-L-methionine. Orthophosphate + Diphosphate + S-Adenosyl-L-methionine <=> ATP + L-Methionine + H2O (R00177, EC 2.5.1.6). Catalysed by S-adenosylmethionine synthetase: metK (LHK_00579).
3-Dehydroshikimate => 3,5-Dehydroshikimate. 3-Dehydroshikimate + NADP+ <=> 3,5-Dehydroshikimate + NADPH + H+ (R12885, EC 1.1.1.25). Catalysed by shikimate dehydrogenase: aroE (LHK_01873).

Name of this pathway: Biosynthesis of various plant secondary metabolites - Laribacter hongkongensis
KEGG pathway lhk00999
Class: Metabolism > Biosynthesis of other secondary metabolites
